One subsystem of AGORA2 Anaerococcus tetradius ATCC 35098, a genome-scale metabolic model of Anaerococcus tetradius ATCC 35098, version 2.01: 137 reactions and 12 genes.

- 14-methyl-hexa-decanoyl-ACP + CoA <=> acyl carrier protein + fa12coa,Anteiso-C17:0 CoA Anteisoheptadecanoyl-CoA in the cytosol. 14-methyl-hexa-decanoyl-ACP[acyl-carrier-protein] transferase (EC 2.3.1.180), no gene assigned.
- 2-methylbutanoyl-CoA(4-) + acyl carrier protein <=> 2-methylbutanoyl-ACP,2-methylbutyryl-ACP + CoA in the cytosol. 2-methylbutanoyl-CoA[acyl-carrier-protein] transferase (EC 2.3.1.180), no gene assigned.
- 15-methyl-hexa-decanoyl-ACP + CoA <=> acyl carrier protein + fa11coa, Iso-C17:0 CoA Isoheptadecanoyl-CoA in the cytosol. 15-methyl-hexa-decanoyl-ACP[acyl-carrier-protein] transferase (EC 2.3.1.180), no gene assigned.
- acyl carrier protein + Isovaleryl-CoA <=> 3-methylbutanoyl-ACP,isovaleryl-ACP + CoA in the cytosol. 3-methylbutanoyl-CoA[acyl-carrier-protein] transferase (EC 2.3.1.180), no gene assigned.
- 1-isoheptadecanoyl-sn-glycerol 3-phosphate (15-methyl-hexadecanoyl, iso-C17) + fa11coa, Iso-C17:0 CoA Isoheptadecanoyl-CoA => CoA + 1,2-diisoheptadecanoyl-sn-glycerol 3-phosphate (15-methyl-hexadecanoyl, iso-C17) in the cytosol. isoheptadecanoyl-1-acylglycerol-3-phosphate O-acyltransferase (EC 2.3.1.51), encoded by HMPREF0077_RS00580.
- CTP + H+ + 1,2-diisoheptadecanoyl-sn-glycerol 3-phosphate (15-methyl-hexadecanoyl, iso-C17) => CDP-1,2-diisoheptadecanoylglycerol (15-methyl-hexadecanoyl, iso-C17) + Diphosphate in the cytosol. isoheptadecanoyl-phosphatidate cytidylyltransferase (EC 2.7.7.41), encoded by HMPREF0077_RS07075.
- CDP-1,2-diisoheptadecanoylglycerol (15-methyl-hexadecanoyl, iso-C17) + Glycerol 3-phosphate => CMP + H+ + Phosphatidylglycerophosphate (15-methyl-hexadecanoyl, iso-C17) in the cytosol. isoheptadecanoyl-CDPdiacylglycerolsn-glycerol-3-phosphate 3-phosphatidyltransferase (EC 2.7.8.5), encoded by HMPREF0077_RS07180.
- H2O + Phosphatidylglycerophosphate (15-methyl-hexadecanoyl, iso-C17) => Phosphatidylglycerol (15-methyl-hexadecanoyl, iso-C17) + phosphate in the cytosol. isoheptadecanoyl-Phosphatidylglycerophosphate phosphohydrolase (EC 3.1.3.27), encoded by HMPREF0077_RS08860.
- 2 Phosphatidylglycerol (15-methyl-hexadecanoyl, iso-C17) <=> cardiolipin (15-methyl-hexadecanoyl, iso-C17) + Glycerol in the cytosol. isoheptadecanoyl-cardiolipin synthase (EC 2.7.8.-), encoded by HMPREF0077_RS06115.
- 2 Phosphatidylglycerol (ditetradecanoyl, n-C14:0) <=> cardiolipin (tetratetradecanoyl, n-C14:0) + Glycerol in the cytosol. myristoyl-cardiolipin synthase (EC 2.7.8.-), encoded by HMPREF0077_RS06115.
- 2 Phosphatidylglycerol (dihexadecanoyl, n-C16:0) <=> cardiolipin (tetrahexadecanoyl, n-C16:0) + Glycerol in the cytosol. palmitoyl-cardiolipin synthase (EC 2.7.8.-), encoded by HMPREF0077_RS06115.
- 2 Phosphatidylglycerol (dioctadecanoyl, n-C18:0) <=> cardiolipin (tetraoctadecanoyl, n-C18:0) + Glycerol in the cytosol. stearoyl-cardiolipin synthase (EC 2.7.8.-), encoded by HMPREF0077_RS06115.
- 2 Phosphatidylglycerol (12-methyl-tetradecanoyl, anteiso-C15) <=> cardiolipin (12-methyl-tetradecanoyl, anteiso-C15) + Glycerol in the cytosol. anteisopentadecanoyl-cardiolipin synthase (EC 2.7.8.-), encoded by HMPREF0077_RS06115.
- 2 Phosphatidylglycerol (14-methyl-hexadecanoyl, anteiso-C17) <=> cardiolipin (14-methyl-hexadecanoyl, anteiso-C17) + Glycerol in the cytosol. anteisoheptadecanoyl-cardiolipin synthase (EC 2.7.8.-), encoded by HMPREF0077_RS06115.
- 2 Phosphatidylglycerol (12-methyltridecanoyl, iso-C14) <=> cardiolipin (12-methyl-tridecanoyl, iso-C14) + Glycerol in the cytosol. isotetradecanoyl-cardiolipin synthase (EC 2.7.8.-), encoded by HMPREF0077_RS06115.
- 2 Phosphatidylglycerol (13-methyltetradecanoyl, iso-C15) <=> cardiolipin (13-methyl-tetradecanoyl, iso-C15) + Glycerol in the cytosol. isopentadecanoyl-cardiolipin synthase (EC 2.7.8.-), encoded by HMPREF0077_RS06115.
- 2 Phosphatidylglycerol (14-methylpentadecanoyl, iso-C16) <=> cardiolipin (14-methyl-pentadecanoyl, iso-C16) + Glycerol in the cytosol. isohexadecanoyl-cardiolipin synthase (EC 2.7.8.-), encoded by HMPREF0077_RS06115.
- ATP + Glycerol => ADP + Glycerol 3-phosphate + H+ in the cytosol. Glycerol Kinase (EC 2.7.1.30), encoded by HMPREF0077_RS04520.
- Dodecanoyl-ACP (n-C12:0ACP) + Glycerol 3-phosphate => 1-acyl-sn-glycerol 3-phosphate(2-) + acyl carrier protein in the cytosol. glycerol-3-phosphate acyltransferase (C12:0) (EC 2.3.1.15), encoded by HMPREF0077_RS08930 and HMPREF0077_RS01145.
- 1-acyl-sn-glycerol 3-phosphate(2-) + Dodecanoyl-ACP (n-C12:0ACP) => acyl carrier protein + 1,2-didodecanoyl-sn-glycerol 3-phosphate in the cytosol. 1-tetradecanoyl-sn-glycerol 3-phosphate O-acyltransferase (n-C12:0) (EC 2.3.1.51), encoded by HMPREF0077_RS00580.
- CTP + H+ + 1,2-didodecanoyl-sn-glycerol 3-phosphate => CDP-1,2-didodecanoylglycerol + Diphosphate in the cytosol. CDP-diacylglycerol synthetase (n-C12:0) (EC 2.7.7.41), encoded by HMPREF0077_RS07075.
- CDP-1,2-didodecanoylglycerol + Glycerol 3-phosphate => CMP + H+ + Phosphatidylglycerophosphate (didodecanoyl, n-C12:0) in the cytosol. Phosphatidylglycerol synthase (n-C12:0) (EC 2.7.8.5), encoded by HMPREF0077_RS07180.
- H2O + Phosphatidylglycerophosphate (didodecanoyl, n-C12:0) => Phosphatidylglycerol (didodecanoyl, n-C12:0) + phosphate in the cytosol. phosphatidylglycerol phosphate phosphatase (n-C14:0) (EC 3.1.3.27), encoded by HMPREF0077_RS08860.
- 1-acyl-sn-glycerol 3-phosphate(2-) + H2O => laurate + Glycerol 3-phosphate + H+ in the cytosol. Lysophospholipase L1 (2-acylglycerophosphotidate, n-C12:0) (EC 3.1.1.5), encoded by HMPREF0077_RS02560.
- Glycerol 3-phosphate + Myristoyl-ACP (n-C14:0ACP) => 1-tetradecanoyl-sn-glycerol 3-phosphate + acyl carrier protein in the cytosol. glycerol-3-phosphate acyltransferase (C14:0) (EC 2.3.1.15), encoded by HMPREF0077_RS01145 and HMPREF0077_RS08930.
- 1-tetradecanoyl-sn-glycerol 3-phosphate + Tetradecanoyl-CoA (n-C14:0CoA) => CoA + 1,2-ditetradecanoyl-sn-glycerol 3-phosphate in the cytosol. myristoyl-1-acylglycerol-3-phosphate O-acyltransferase (EC 2.3.1.51), encoded by HMPREF0077_RS00580.
- CTP + H+ + 1,2-ditetradecanoyl-sn-glycerol 3-phosphate => CDP-1,2-ditetradecanoylglycerol + Diphosphate in the cytosol. CDP-diacylglycerol synthetase (n-C14:0) (EC 2.7.7.41), encoded by HMPREF0077_RS07075.
- CDP-1,2-ditetradecanoylglycerol + Glycerol 3-phosphate => CMP + H+ + Phosphatidylglycerophosphate (ditetradecanoyl, n-C14:0) in the cytosol. Phosphatidylglycerol synthase (n-C14:0) (EC 2.7.8.5), encoded by HMPREF0077_RS07180.
- H2O + Phosphatidylglycerophosphate (ditetradecanoyl, n-C14:0) => Phosphatidylglycerol (ditetradecanoyl, n-C14:0) + phosphate in the cytosol. phosphatidylglycerol phosphate phosphatase (n-C14:0) (EC 3.1.3.27), encoded by HMPREF0077_RS08860.
- 1-tetradecanoyl-sn-glycerol 3-phosphate + Myristoyl-ACP (n-C14:0ACP) => acyl carrier protein + 1,2-ditetradecanoyl-sn-glycerol 3-phosphate in the cytosol. 1-tetradecanoyl-sn-glycerol 3-phosphate O-acyltransferase (n-C14:0) (EC 2.3.1.51), encoded by HMPREF0077_RS00580.
- 1-tetradecanoyl-sn-glycerol 3-phosphate + H2O => Glycerol 3-phosphate + H+ + tetradecanoate (n-C14:0) in the cytosol. Lysophospholipase L1 (2-acylglycerophosphotidate, n-C14:0) (EC 3.1.1.5), encoded by HMPREF0077_RS02560.
- Glycerol 3-phosphate + cis-tetradec-7-enoyl-[acyl-carrier protein] (n-C14:1) => 1-tetradec-7-enoyl-sn-glycerol 3-phosphate + acyl carrier protein in the cytosol. glycerol-3-phosphate acyltransferase (C14:1) (EC 2.3.1.15), encoded by HMPREF0077_RS01145 and HMPREF0077_RS08930.
- 1-tetradec-7-enoyl-sn-glycerol 3-phosphate + cis-tetradec-7-enoyl-[acyl-carrier protein] (n-C14:1) => acyl carrier protein + 1,2-ditetradec-7-enoyl-sn-glycerol 3-phosphate in the cytosol. 1-tetradec-7-enoyl-sn-glycerol 3-phosphate O-acyltransferase (n-C14:1) (EC 2.3.1.51), encoded by HMPREF0077_RS00580.
- CTP + H+ + 1,2-ditetradec-7-enoyl-sn-glycerol 3-phosphate => CDP-1,2-ditetradec-7-enoylglycerol + Diphosphate in the cytosol. CDP-diacylglycerol synthetase (n-C14:1) (EC 2.7.7.41), encoded by HMPREF0077_RS07075.
- CDP-1,2-ditetradec-7-enoylglycerol + Glycerol 3-phosphate => CMP + H+ + Phosphatidylglycerophosphate (ditetradec-7-enoyl, n-C14:1) in the cytosol. Phosphatidylglycerol synthase (n-C14:1) (EC 2.7.8.5), encoded by HMPREF0077_RS07180.
- H2O + Phosphatidylglycerophosphate (ditetradec-7-enoyl, n-C14:1) => Phosphatidylglycerol (ditetradec-7-enoyl, n-C14:1) + phosphate in the cytosol. phosphatidylglycerol phosphate phosphatase (n-C14:1) (EC 3.1.3.27), encoded by HMPREF0077_RS08860.
- 1-tetradec-7-enoyl-sn-glycerol 3-phosphate + H2O => Glycerol 3-phosphate + H+ + tetradecenoate (n-C14:1) in the cytosol. Lysophospholipase L1 (2-acylglycerophosphotidate, n-C14:1) (EC 3.1.1.5), encoded by HMPREF0077_RS02560.
- Glycerol 3-phosphate + Palmitoyl-ACP (n-C16:0ACP) => 1-hexadecanoyl-sn-glycerol 3-phosphate + acyl carrier protein in the cytosol. glycerol-3-phosphate acyltransferase (C16:0) (EC 2.3.1.15), encoded by HMPREF0077_RS08930 and HMPREF0077_RS01145.
- 1-hexadecanoyl-sn-glycerol 3-phosphate + Palmitoyl-CoA (n-C16:0CoA) => CoA + 1,2-dihexadecanoyl-sn-glycerol 3-phosphate in the cytosol. palmitoyl-1-acylglycerol-3-phosphate O-acyltransferase (EC 2.3.1.51), encoded by HMPREF0077_RS00580.
- CTP + H+ + 1,2-dihexadecanoyl-sn-glycerol 3-phosphate => CDP-1,2-dihexadecanoylglycerol + Diphosphate in the cytosol. CDP-diacylglycerol synthetase (n-C16:0) (EC 2.7.7.41), encoded by HMPREF0077_RS07075.
- CDP-1,2-dihexadecanoylglycerol + Glycerol 3-phosphate => CMP + H+ + Phosphatidylglycerophosphate (dihexadecanoyl, n-C16:0) in the cytosol. Phosphatidylglycerol synthase (n-C16:0) (EC 2.7.8.5), encoded by HMPREF0077_RS07180.
- H2O + Phosphatidylglycerophosphate (dihexadecanoyl, n-C16:0) => Phosphatidylglycerol (dihexadecanoyl, n-C16:0) + phosphate in the cytosol. phosphatidylglycerol phosphate phosphatase (n-C16:0) (EC 3.1.3.27), encoded by HMPREF0077_RS08860.
- 1-hexadecanoyl-sn-glycerol 3-phosphate + Palmitoyl-ACP (n-C16:0ACP) => acyl carrier protein + 1,2-dihexadecanoyl-sn-glycerol 3-phosphate in the cytosol. 1-hexadecanoyl-sn-glycerol 3-phosphate O-acyltransferase (n-C16:0) (EC 2.3.1.51), encoded by HMPREF0077_RS00580.
- 1-hexadecanoyl-sn-glycerol 3-phosphate + H2O => Glycerol 3-phosphate + H+ + Hexadecanoate (n-C16:0) in the cytosol. Lysophospholipase L1 (2-acylglycerophosphotidate, n-C16:0) (EC 3.1.1.5), encoded by HMPREF0077_RS02560.
- Glycerol 3-phosphate + cis-hexadec-9-enoyl-[acyl-carrier protein] (n-C16:1) => 1-hexadec-9-enoyl-sn-glycerol 3-phosphate + acyl carrier protein in the cytosol. glycerol-3-phosphate acyltransferase (C16:1) (EC 2.3.1.15), encoded by HMPREF0077_RS01145 and HMPREF0077_RS08930.
- 1-hexadec-9-enoyl-sn-glycerol 3-phosphate + cis-hexadec-9-enoyl-[acyl-carrier protein] (n-C16:1) => acyl carrier protein + 1,2-dihexadec-9-enoyl-sn-glycerol 3-phosphate in the cytosol. 1-hexadec-7-enoyl-sn-glycerol 3-phosphate O-acyltransferase (n-C16:1) (EC 2.3.1.51), encoded by HMPREF0077_RS00580.
- CTP + H+ + 1,2-dihexadec-9-enoyl-sn-glycerol 3-phosphate => CDP-1,2-dihexadec-9-enoylglycerol + Diphosphate in the cytosol. CDP-diacylglycerol synthetase (n-C16:1) (EC 2.7.7.41), encoded by HMPREF0077_RS07075.
- CDP-1,2-dihexadec-9-enoylglycerol + Glycerol 3-phosphate => CMP + H+ + Phosphatidylglycerophosphate (dihexadec-9-enoyl, n-C16:1) in the cytosol. Phosphatidylglycerol synthase (n-C16:1) (EC 2.7.8.5), encoded by HMPREF0077_RS07180.
- H2O + Phosphatidylglycerophosphate (dihexadec-9-enoyl, n-C16:1) => Phosphatidylglycerol (dihexadec-9-enoyl, n-C16:1) + phosphate in the cytosol. phosphatidylglycerol phosphate phosphatase (n-C16:1) (EC 3.1.3.27), encoded by HMPREF0077_RS08860.
- 1-hexadec-9-enoyl-sn-glycerol 3-phosphate + H2O => Glycerol 3-phosphate + H+ + Hexadecenoate (n-C16:1) in the cytosol. Lysophospholipase L1 (2-acylglycerophosphotidate, n-C16:1) (EC 3.1.1.5), encoded by HMPREF0077_RS02560.
- Glycerol 3-phosphate + Octadecanoyl-ACP (n-C18:0ACP) => 1-octadecanoyl-sn-glycerol 3-phosphate + acyl carrier protein in the cytosol. glycerol-3-phosphate acyltransferase (C18:0) (EC 2.3.1.15), encoded by HMPREF0077_RS01145 and HMPREF0077_RS08930.
- 1-octadecanoyl-sn-glycerol 3-phosphate + Stearoyl-CoA (n-C18:0CoA) => CoA + 1,2-dioctadecanoyl-sn-glycerol 3-phosphate in the cytosol. stearoyl-1-acylglycerol-3-phosphate O-acyltransferase (EC 2.3.1.51), encoded by HMPREF0077_RS00580.
- CTP + H+ + 1,2-dioctadecanoyl-sn-glycerol 3-phosphate => CDP-1,2-dioctadecanoylglycerol + Diphosphate in the cytosol. CDP-diacylglycerol synthetase (n-C18:0) (EC 2.7.7.41), encoded by HMPREF0077_RS07075.
- CDP-1,2-dioctadecanoylglycerol + Glycerol 3-phosphate => CMP + H+ + Phosphatidylglycerophosphate (dioctadecanoyl, n-C18:0) in the cytosol. Phosphatidylglycerol synthase (n-C18:0) (EC 2.7.8.5), encoded by HMPREF0077_RS07180.
- H2O + Phosphatidylglycerophosphate (dioctadecanoyl, n-C18:0) => Phosphatidylglycerol (dioctadecanoyl, n-C18:0) + phosphate in the cytosol. phosphatidylglycerol phosphate phosphatase (n-C18:0) (EC 3.1.3.27), encoded by HMPREF0077_RS08860.
- CDP-1,2-dioctadecanoylglycerol + L-serine => CMP + H+ + phosphatidylserine (dioctadecanoyl, n-C18:0) in the cytosol. Phosphatidylserine syntase (n-C18:0) (EC 2.7.8.8), no gene assigned.
- H+ + phosphatidylserine (dioctadecanoyl, n-C18:0) => CO2 + phosphatidylethanolamine (dioctadecanoyl, n-C18:0) in the cytosol. Phosphatidylserine decarboxylase (n-C18:0) (EC 4.1.1.65), no gene assigned.
- 1-octadecanoyl-sn-glycerol 3-phosphate + Octadecanoyl-ACP (n-C18:0ACP) => acyl carrier protein + 1,2-dioctadecanoyl-sn-glycerol 3-phosphate in the cytosol. 1-octadecanoyl-sn-glycerol 3-phosphate O-acyltransferase (n-C18:0) (EC 2.3.1.51), encoded by HMPREF0077_RS00580.
- 1-octadecanoyl-sn-glycerol 3-phosphate + H2O => Glycerol 3-phosphate + H+ + octadecanoate (n-C18:0) in the cytosol. Lysophospholipase L1 (2-acylglycerophosphotidate, n-C18:0) (EC 3.1.1.5), encoded by HMPREF0077_RS02560.
- Glycerol 3-phosphate + cis-octadec-11-enoyl-[acyl-carrier protein] (n-C18:1) => 1-octadec-11-enoyl-sn-glycerol 3-phosphate + acyl carrier protein in the cytosol. glycerol-3-phosphate acyltransferase (C18:1) (EC 2.3.1.15), encoded by HMPREF0077_RS01145 and HMPREF0077_RS08930.
- 1-octadec-11-enoyl-sn-glycerol 3-phosphate + cis-octadec-11-enoyl-[acyl-carrier protein] (n-C18:1) => acyl carrier protein + 1,2-dioctadec-11-enoyl-sn-glycerol 3-phosphate in the cytosol. 1-octadec-7-enoyl-sn-glycerol 3-phosphate O-acyltransferase (n-C18:1) (EC 2.3.1.51), encoded by HMPREF0077_RS00580.
- CTP + H+ + 1,2-dioctadec-11-enoyl-sn-glycerol 3-phosphate => CDP-1,2-dioctadec-11-enoylglycerol + Diphosphate in the cytosol. CDP-diacylglycerol synthetase (n-C18:1) (EC 2.7.7.41), encoded by HMPREF0077_RS07075.
- CDP-1,2-dioctadec-11-enoylglycerol + Glycerol 3-phosphate => CMP + H+ + Phosphatidylglycerophosphate (dioctadec-11-enoyl, n-C18:1) in the cytosol. Phosphatidylglycerol synthase (n-C18:1) (EC 2.7.8.5), encoded by HMPREF0077_RS07180.
- H2O + Phosphatidylglycerophosphate (dioctadec-11-enoyl, n-C18:1) => Phosphatidylglycerol (dioctadec-11-enoyl, n-C18:1) + phosphate in the cytosol. phosphatidylglycerol phosphate phosphatase (n-C18:1) (EC 3.1.3.27), encoded by HMPREF0077_RS08860.
- 1-octadec-11-enoyl-sn-glycerol 3-phosphate + H2O => Glycerol 3-phosphate + H+ + octadecenoate (n-C18:1) in the cytosol. Lysophospholipase L1 (2-acylglycerophosphotidate, n-C18:1) (EC 3.1.1.5), encoded by HMPREF0077_RS02560.
- fa4coa,Anteiso-C15:0 CoA Anteisopentadecanoyl-CoA + Glycerol 3-phosphate + H+ => 1-anteisopentadecanoyl-sn-glycerol 3-phosphate (12-methyl-tetradecanoyl, anteiso-C15) + CoA in the cytosol. anteisopentadecanoyl-glycerol-3-phosphate O-acyltransferase (EC 2.3.1.15), encoded by HMPREF0077_RS08930 and HMPREF0077_RS01145.
- 1-anteisopentadecanoyl-sn-glycerol 3-phosphate (12-methyl-tetradecanoyl, anteiso-C15) + fa4coa,Anteiso-C15:0 CoA Anteisopentadecanoyl-CoA => CoA + H+ + 1,2-dianteisopentadecanoyl-sn-glycerol 3-phosphate (12-methyl-tetradecanoyl, anteiso-C15) in the cytosol. anteisopentadecanoyl-1-acylglycerol-3-phosphate O-acyltransferase (EC 2.3.1.51), encoded by HMPREF0077_RS00580.
- CTP + H+ + 1,2-dianteisopentadecanoyl-sn-glycerol 3-phosphate (12-methyl-tetradecanoyl, anteiso-C15) => CDP-1,2-dianteisopentadecanoylglycerol (12-methyl-tetradecanoyl, anteiso-C15) + Diphosphate in the cytosol. anteisopentadecanoyl-phosphatidate cytidylyltransferase (EC 2.7.7.41), encoded by HMPREF0077_RS07075.
- CDP-1,2-dianteisopentadecanoylglycerol (12-methyl-tetradecanoyl, anteiso-C15) + Glycerol 3-phosphate => CMP + H+ + Phosphatidylglycerophosphate (12-methyl-tetradecanoyl, anteiso-C15) in the cytosol. anteisopentadecanoyl-CDPdiacylglycerolsn-glycerol-3-phosphate 3-phosphatidyltransferase (EC 2.7.8.5), encoded by HMPREF0077_RS07180.
- H2O + Phosphatidylglycerophosphate (12-methyl-tetradecanoyl, anteiso-C15) => Phosphatidylglycerol (12-methyl-tetradecanoyl, anteiso-C15) + phosphate in the cytosol. anteisopentadecanoyl-Phosphatidylglycerophosphate phosphohydrolase (EC 3.1.3.27), encoded by HMPREF0077_RS08860.
- fa12coa,Anteiso-C17:0 CoA Anteisoheptadecanoyl-CoA + Glycerol 3-phosphate => 1-anteisoheptadecanoyl-sn-glycerol 3-phosphate (14-methyl-hexadecanoyl, anteiso-C17) + CoA in the cytosol. anteisoheptadecanoyl-glycerol-3-phosphate O-acyltransferase (EC 2.3.1.15), encoded by HMPREF0077_RS01145 and HMPREF0077_RS08930.
- 1-anteisoheptadecanoyl-sn-glycerol 3-phosphate (14-methyl-hexadecanoyl, anteiso-C17) + fa12coa,Anteiso-C17:0 CoA Anteisoheptadecanoyl-CoA => CoA + 1,2-dianteisoheptadecanoyl-sn-glycerol 3-phosphate (14-methyl-hexadecanoyl, anteiso-C17) in the cytosol. anteisoheptadecanoyl-1-acylglycerol-3-phosphate O-acyltransferase (EC 2.3.1.51), encoded by HMPREF0077_RS00580.
- CTP + H+ + 1,2-dianteisoheptadecanoyl-sn-glycerol 3-phosphate (14-methyl-hexadecanoyl, anteiso-C17) => CDP-1,2-dianteisoheptadecanoylglycerol (14-methyl-hexadecanoyl, anteiso-C17) + Diphosphate in the cytosol. anteisoheptadecanoyl-phosphatidate cytidylyltransferase (EC 2.7.7.41), encoded by HMPREF0077_RS07075.
- CDP-1,2-dianteisoheptadecanoylglycerol (14-methyl-hexadecanoyl, anteiso-C17) + Glycerol 3-phosphate => CMP + H+ + Phosphatidylglycerophosphate (14-methyl-hexadecanoyl, anteiso-C17) in the cytosol. anteisoheptadecanoyl-CDPdiacylglycerolsn-glycerol-3-phosphate 3-phosphatidyltransferase (EC 2.7.8.5), encoded by HMPREF0077_RS07180.
- H2O + Phosphatidylglycerophosphate (14-methyl-hexadecanoyl, anteiso-C17) => Phosphatidylglycerol (14-methyl-hexadecanoyl, anteiso-C17) + phosphate in the cytosol. anteisoheptadecanoyl-Phosphatidylglycerophosphate phosphohydrolase (EC 3.1.3.27), encoded by HMPREF0077_RS08860.
- CDP-1,2-dianteisoheptadecanoylglycerol (14-methyl-hexadecanoyl, anteiso-C17) + L-serine => CMP + H+ + Phosphatidylserine (14-methyl-hexadecanoyl, anteiso-C17) in the cytosol. anteisoheptadecanoyl-CDPdiacylglycerol-serine O-phosphatidyltransferase (EC 2.7.8.8), no gene assigned.
- H+ + Phosphatidylserine (14-methyl-hexadecanoyl, anteiso-C17) => CO2 + Phosphatidylethanolamine (14-methyl-hexadecanoyl, anteiso-C17) in the cytosol. anteisoheptadecanoyl-phosphatidylserine decarboxylase (EC 4.1.1.65), no gene assigned.
- Glycerol 3-phosphate + H+ + fa1coa,Iso-C14:0 CoA Isotetradecanoyl-CoA => 1-isotetradecanoyl-sn-glycerol 3-phosphate (12-methyl-tridecanoyl, iso-C14) + CoA in the cytosol. isotetradecanoyl-glycerol-3-phosphate O-acyltransferase (EC 2.3.1.15), encoded by HMPREF0077_RS01145 and HMPREF0077_RS08930.
- 1-isotetradecanoyl-sn-glycerol 3-phosphate (12-methyl-tridecanoyl, iso-C14) + fa1coa,Iso-C14:0 CoA Isotetradecanoyl-CoA => CoA + H+ + 1,2-diisotetradecanoyl-sn-glycerol 3-phosphate (12-methyl-tridecanoyl, iso-C14) in the cytosol. isotetradecanoyl-1-acylglycerol-3-phosphate O-acyltransferase (EC 2.3.1.51), encoded by HMPREF0077_RS00580.
- CTP + H+ + 1,2-diisotetradecanoyl-sn-glycerol 3-phosphate (12-methyl-tridecanoyl, iso-C14) => CDP-1,2-diisotetradecanoylglycerol (12-methyl-tridecanoyl, iso-C14) + Diphosphate in the cytosol. isotetradecanoyl-phosphatidate cytidylyltransferase (EC 2.7.7.41), encoded by HMPREF0077_RS07075.
- CDP-1,2-diisotetradecanoylglycerol (12-methyl-tridecanoyl, iso-C14) + Glycerol 3-phosphate => CMP + H+ + Phosphatidylglycerophosphate (12-methyltridecanoyl, iso-C14) in the cytosol. isotetradecanoyl-CDPdiacylglycerolsn-glycerol-3-phosphate 3-phosphatidyltransferase (EC 2.7.8.5), encoded by HMPREF0077_RS07180.
- H2O + Phosphatidylglycerophosphate (12-methyltridecanoyl, iso-C14) => Phosphatidylglycerol (12-methyltridecanoyl, iso-C14) + phosphate in the cytosol. isotetradecanoyl-Phosphatidylglycerophosphate phosphohydrolase (EC 3.1.3.27), encoded by HMPREF0077_RS08860.
- Glycerol 3-phosphate + H+ + fa3coa,Iso-C15:0 CoA Isopentadecanoyl-CoA => 1-isopentadecanoyl-sn-glycerol 3-phosphate (13-methyl-tetradecanoyl, iso-C15) + CoA in the cytosol. isopentadecanoyl-glycerol-3-phosphate O-acyltransferase (EC 2.3.1.15), encoded by HMPREF0077_RS08930 and HMPREF0077_RS01145.
- 1-isopentadecanoyl-sn-glycerol 3-phosphate (13-methyl-tetradecanoyl, iso-C15) + fa3coa,Iso-C15:0 CoA Isopentadecanoyl-CoA => CoA + H+ + 1,2-diisopentadecanoyl-sn-glycerol 3-phosphate (13-methyl-tetradecanoyl, iso-C15) in the cytosol. isopentadecanoyl-1-acylglycerol-3-phosphate O-acyltransferase (EC 2.3.1.51), encoded by HMPREF0077_RS00580.
- CTP + H+ + 1,2-diisopentadecanoyl-sn-glycerol 3-phosphate (13-methyl-tetradecanoyl, iso-C15) => CDP-1,2-diisopentadecanoylglycerol (13-methyl-tetradecanoyl, iso-C15) + Diphosphate in the cytosol. isopentadecanoyl-phosphatidate cytidylyltransferase (EC 2.7.7.41), encoded by HMPREF0077_RS07075.
- CDP-1,2-diisopentadecanoylglycerol (13-methyl-tetradecanoyl, iso-C15) + Glycerol 3-phosphate => CMP + H+ + Phosphatidylglycerophosphate (13-methyltetradecanoyl, iso-C15) in the cytosol. isopentadecanoyl-CDPdiacylglycerolsn-glycerol-3-phosphate 3-phosphatidyltransferase (EC 2.7.8.5), encoded by HMPREF0077_RS07180.
- H2O + Phosphatidylglycerophosphate (13-methyltetradecanoyl, iso-C15) => Phosphatidylglycerol (13-methyltetradecanoyl, iso-C15) + phosphate in the cytosol. isopentadecanoyl-Phosphatidylglycerophosphate phosphohydrolase (EC 3.1.3.27), encoded by HMPREF0077_RS08860.
- Glycerol 3-phosphate + H+ + fa6coa,Iso-C16:0 CoA Isohexadecanoyl-CoA => 1-isohexadecanoyl-sn-glycerol 3-phosphate (14-methyl-pentadecanoyl, iso-C16) + CoA in the cytosol. isohexadecanoyl-glycerol-3-phosphate O-acyltransferase (EC 2.3.1.15), encoded by HMPREF0077_RS01145 and HMPREF0077_RS08930.
- 1-isohexadecanoyl-sn-glycerol 3-phosphate (14-methyl-pentadecanoyl, iso-C16) + fa6coa,Iso-C16:0 CoA Isohexadecanoyl-CoA => CoA + H+ + 1,2-diisohexadecanoyl-sn-glycerol 3-phosphate (14-methyl-pentadecanoyl, iso-C16) in the cytosol. isohexadecanoyl-1-acylglycerol-3-phosphate O-acyltransferase (EC 2.3.1.51), encoded by HMPREF0077_RS00580.
- CTP + H+ + 1,2-diisohexadecanoyl-sn-glycerol 3-phosphate (14-methyl-pentadecanoyl, iso-C16) => CDP-1,2-diisohexadecanoylglycerol (14-methyl-pentadecanoyl, iso-C16) + Diphosphate in the cytosol. isohexadecanoyl-phosphatidate cytidylyltransferase (EC 2.7.7.41), encoded by HMPREF0077_RS07075.
- CDP-1,2-diisohexadecanoylglycerol (14-methyl-pentadecanoyl, iso-C16) + Glycerol 3-phosphate => CMP + H+ + Phosphatidylglycerophosphate (14-methylpentadecanoyl, iso-C16) in the cytosol. isohexadecanoyl-CDPdiacylglycerolsn-glycerol-3-phosphate 3-phosphatidyltransferase (EC 2.7.8.5), encoded by HMPREF0077_RS07180.
- H2O + Phosphatidylglycerophosphate (14-methylpentadecanoyl, iso-C16) => Phosphatidylglycerol (14-methylpentadecanoyl, iso-C16) + phosphate in the cytosol. isohexadecanoyl-Phosphatidylglycerophosphate phosphohydrolase (EC 3.1.3.27), encoded by HMPREF0077_RS08860.
- Glycerol 3-phosphate + fa11coa, Iso-C17:0 CoA Isoheptadecanoyl-CoA => 1-isoheptadecanoyl-sn-glycerol 3-phosphate (15-methyl-hexadecanoyl, iso-C17) + CoA in the cytosol. isoheptadecanoyl-glycerol-3-phosphate O-acyltransferase (EC 2.3.1.15), encoded by HMPREF0077_RS01145 and HMPREF0077_RS08930.
- CTP + Glycerol 3-phosphate + H+ => CDPglycerol + Diphosphate in the cytosol. glycerol-3-phosphate cytidylyltransferase (EC 2.7.7.39), encoded by HMPREF0077_RS06780.
- Glycerol 3-phosphate + NAD+ <=> Dihydroxyacetone phosphate + H+ + NADH in the cytosol. Glycerol-3-Phosphate Dehydrogenase (NAD) (EC 1.1.1.94), encoded by HMPREF0077_RS01140.
- Glycerol 3-phosphate + NADP+ => Dihydroxyacetone phosphate + H+ + NADPH in the cytosol. glycerol-3-phosphate dehydrogenase (NADP) (EC 1.1.1.94), encoded by HMPREF0077_RS01140.
- CDP-1,2-diisoheptadecanoylglycerol (15-methyl-hexadecanoyl, iso-C17) + L-serine => CMP + H+ + Phosphatidylserine (15-methyl-hexadecanoyl, iso-C17) in the cytosol. isoheptadecanoyl-CDPdiacylglycerol-serine O-phosphatidyltransferase (EC 2.7.8.8), no gene assigned.
- H+ + Phosphatidylserine (15-methyl-hexadecanoyl, iso-C17) => CO2 + Phosphatidylethanolamine (15-methyl-hexadecanoyl, iso-C17) in the cytosol. isoheptadecanoyl-phosphatidylserine decarboxylase (EC 4.1.1.65), no gene assigned.
- sn-Glycero-3-phosphocholine + H2O => Choline + Glycerol 3-phosphate + H+ in the cytosol. Glycerophosphodiester Phosphodiesterase (Glycerophosphocholine) (EC 3.1.4.2, 3.1.4.46), encoded by HMPREF0077_RS03025.
- 1-Acyl-sn-glycero-3-phosphoethanolamine (n-C12:0) + H2O => laurate + sn-Glycero-3-phosphoethanolamine + H+ in the cytosol. Lysophospholipase L1 (2-acylglycerophosphoethanolamine, n-C12:0) (EC 3.1.1.5), encoded by HMPREF0077_RS02560.
- sn-Glycero-3-phosphoethanolamine + H2O => Ethanolamine + Glycerol 3-phosphate + H+ in the cytosol. Glycerophosphodiester phosphodiesterase (Glycerophosphoethanolamine) (EC 3.1.4.46), encoded by HMPREF0077_RS03025.
- 1-Acyl-sn-glycero-3-phosphoethanolamine (n-C14:0) + H2O => sn-Glycero-3-phosphoethanolamine + H+ + tetradecanoate (n-C14:0) in the cytosol. Lysophospholipase L1 (2-acylglycerophosphoethanolamine, n-C14:0) (EC 3.1.1.5), encoded by HMPREF0077_RS02560.
- 1-Acyl-sn-glycero-3-phosphoethanolamine (n-C14:1) + H2O => sn-Glycero-3-phosphoethanolamine + H+ + tetradecenoate (n-C14:1) in the cytosol. Lysophospholipase L1 (2-acylglycerophosphoethanolamine, n-C14:1) (EC 3.1.1.5), encoded by HMPREF0077_RS02560.
- 1-Acyl-sn-glycero-3-phosphoethanolamine (n-C16:0) + H2O => sn-Glycero-3-phosphoethanolamine + H+ + Hexadecanoate (n-C16:0) in the cytosol. Lysophospholipase L1 (2-acylglycerophosphoethanolamine, n-C16:0) (EC 3.1.1.5), encoded by HMPREF0077_RS02560.
- 1-Acyl-sn-glycero-3-phosphoethanolamine (n-C16:1) + H2O => sn-Glycero-3-phosphoethanolamine + H+ + Hexadecenoate (n-C16:1) in the cytosol. Lysophospholipase L1 (2-acylglycerophosphoethanolamine, n-C16:1) (EC 3.1.1.5), encoded by HMPREF0077_RS02560.
- 1-Acyl-sn-glycero-3-phosphoethanolamine (n-C18:0) + H2O => sn-Glycero-3-phosphoethanolamine + H+ + octadecanoate (n-C18:0) in the cytosol. Lysophospholipase L1 (2-acylglycerophosphoethanolamine, n-C18:0) (EC 3.1.1.5), encoded by HMPREF0077_RS02560.
- 1-Acyl-sn-glycero-3-phosphoethanolamine (n-C18:1) + H2O => sn-Glycero-3-phosphoethanolamine + H+ + octadecenoate (n-C18:1) in the cytosol. Lysophospholipase L1 (2-acylglycerophosphoethanolamine, n-C18:1) (EC 3.1.1.5), encoded by HMPREF0077_RS02560.
- 1-Acyl-sn-glycero-3-phosphoglycerol (n-C12:0) + H2O => laurate + Glycerophosphoglycerol + H+ in the cytosol. Lysophospholipase L1 (2-acylglycerophosphoglycerol, n-C12:0) (EC 3.1.1.5), encoded by HMPREF0077_RS02560.
- Glycerophosphoglycerol + H2O => Glycerol 3-phosphate + Glycerol + H+ in the cytosol. Glycerophosphodiester phosphodiesterase (Glycerophosphoglycerol) (EC 3.1.4.46), encoded by HMPREF0077_RS03025.
- 1-Acyl-sn-glycero-3-phosphoglycerol (n-C14:0) + H2O => Glycerophosphoglycerol + H+ + tetradecanoate (n-C14:0) in the cytosol. Lysophospholipase L1 (2-acylglycerophosphoglycerol, n-C14:0) (EC 3.1.1.5), encoded by HMPREF0077_RS02560.
- 1-Acyl-sn-glycero-3-phosphoglycerol (n-C14:1) + H2O => Glycerophosphoglycerol + H+ + tetradecenoate (n-C14:1) in the cytosol. Lysophospholipase L1 (2-acylglycerophosphoglycerol, n-C14:1) (EC 3.1.1.5), encoded by HMPREF0077_RS02560.
- 1-Acyl-sn-glycero-3-phosphoglycerol (n-C16:0) + H2O => Glycerophosphoglycerol + H+ + Hexadecanoate (n-C16:0) in the cytosol. Lysophospholipase L1 (2-acylglycerophosphoglycerol, n-C16:0) (EC 3.1.1.5), encoded by HMPREF0077_RS02560.
- 1-Acyl-sn-glycero-3-phosphoglycerol (n-C16:1) + H2O => Glycerophosphoglycerol + H+ + Hexadecenoate (n-C16:1) in the cytosol. Lysophospholipase L1 (2-acylglycerophosphoglycerol, n-C16:1) (EC 3.1.1.5), encoded by HMPREF0077_RS02560.
- 1-Acyl-sn-glycero-3-phosphoglycerol (n-C18:0) + H2O => Glycerophosphoglycerol + H+ + octadecanoate (n-C18:0) in the cytosol. Lysophospholipase L1 (2-acylglycerophosphoglycerol, n-C18:0) (EC 3.1.1.5), encoded by HMPREF0077_RS02560.
- 1-Acyl-sn-glycero-3-phosphoglycerol (n-C18:1) + H2O => Glycerophosphoglycerol + H+ + octadecenoate (n-C18:1) in the cytosol. Lysophospholipase L1 (2-acylglycerophosphoglycerol, n-C18:1) (EC 3.1.1.5), encoded by HMPREF0077_RS02560.
- 2-dodecanoyl-sn-glycerol 3-phosphate + H2O => laurate + Glycerol 3-phosphate + 2 H+ in the cytosol. Lysophospholipase L2 (2-acylglycerophosphotidate, n-C12:0) (EC 3.1.1.5), encoded by HMPREF0077_RS02560.
- 2-tetradecanoyl-sn-glycerol 3-phosphate + H2O => Glycerol 3-phosphate + 2 H+ + tetradecanoate (n-C14:0) in the cytosol. Lysophospholipase L2 (2-acylglycerophosphotidate, n-C14:0) (EC 3.1.1.5), encoded by HMPREF0077_RS02560.
- 2-tetradec-7-enoyl-sn-glycerol 3-phosphate + H2O => Glycerol 3-phosphate + 2 H+ + tetradecenoate (n-C14:1) in the cytosol. Lysophospholipase L2 (2-acylglycerophosphotidate, n-C14:1) (EC 3.1.1.5), encoded by HMPREF0077_RS02560.
- 2-hexadecanoyl-sn-glycerol 3-phosphate + H2O => Glycerol 3-phosphate + 2 H+ + Hexadecanoate (n-C16:0) in the cytosol. Lysophospholipase L2 (2-acylglycerophosphotidate, n-C16:0) (EC 3.1.1.5), encoded by HMPREF0077_RS02560.
- 2-hexadec-9-enoyl-sn-glycerol 3-phosphate + H2O => Glycerol 3-phosphate + 2 H+ + Hexadecenoate (n-C16:1) in the cytosol. Lysophospholipase L2 (2-acylglycerophosphotidate, n-C16:1) (EC 3.1.1.5), encoded by HMPREF0077_RS02560.
- 2-octadecanoyl-sn-glycerol 3-phosphate + H2O => Glycerol 3-phosphate + 2 H+ + octadecanoate (n-C18:0) in the cytosol. Lysophospholipase L2 (2-acylglycerophosphotidate, n-C18:0) (EC 3.1.1.5), encoded by HMPREF0077_RS02560.
- 2-octadec-11-enoyl-sn-glycerol 3-phosphate + H2O => Glycerol 3-phosphate + 2 H+ + octadecenoate (n-C18:1) in the cytosol. Lysophospholipase L2 (2-acylglycerophosphotidate, n-C18:1) (EC 3.1.1.5), encoded by HMPREF0077_RS02560.
- 2-Acyl-sn-glycero-3-phosphoethanolamine (n-C12:0) + H2O => laurate + sn-Glycero-3-phosphoethanolamine + H+ in the cytosol. Lysophospholipase L2 (2-acylglycerophosphoethanolamine, n-C12:0) (EC 3.1.1.5), encoded by HMPREF0077_RS02560.
- 2-Acyl-sn-glycero-3-phosphoethanolamine (n-C14:0) + H2O => sn-Glycero-3-phosphoethanolamine + H+ + tetradecanoate (n-C14:0) in the cytosol. Lysophospholipase L2 (2-acylglycerophosphoethanolamine, n-C14:0) (EC 3.1.1.5), encoded by HMPREF0077_RS02560.
- 2-Acyl-sn-glycero-3-phosphoethanolamine (n-C14:1) + H2O => sn-Glycero-3-phosphoethanolamine + H+ + tetradecenoate (n-C14:1) in the cytosol. Lysophospholipase L2 (2-acylglycerophosphoethanolamine, n-C14:1) (EC 3.1.1.5), encoded by HMPREF0077_RS02560.
- 2-Acyl-sn-glycero-3-phosphoethanolamine (n-C16:0) + H2O => sn-Glycero-3-phosphoethanolamine + H+ + Hexadecanoate (n-C16:0) in the cytosol. Lysophospholipase L2 (2-acylglycerophosphoethanolamine, n-C16:0) (EC 3.1.1.5), encoded by HMPREF0077_RS02560.
- 2-Acyl-sn-glycero-3-phosphoethanolamine (n-C16:1) + H2O => sn-Glycero-3-phosphoethanolamine + H+ + Hexadecenoate (n-C16:1) in the cytosol. Lysophospholipase L2 (2-acylglycerophosphoethanolamine, n-C16:1) (EC 3.1.1.5), encoded by HMPREF0077_RS02560.
- 2-Acyl-sn-glycero-3-phosphoethanolamine (n-C18:0) + H2O => sn-Glycero-3-phosphoethanolamine + H+ + octadecanoate (n-C18:0) in the cytosol. Lysophospholipase L2 (2-acylglycerophosphoethanolamine, n-C18:0) (EC 3.1.1.5), encoded by HMPREF0077_RS02560.
- 2-Acyl-sn-glycero-3-phosphoethanolamine (n-C18:1) + H2O => sn-Glycero-3-phosphoethanolamine + H+ + octadecenoate (n-C18:1) in the cytosol. Lysophospholipase L2 (2-acylglycerophosphoethanolamine, n-C18:1) (EC 3.1.1.5), encoded by HMPREF0077_RS02560.
- 2-Acyl-sn-glycero-3-phosphoglycerol (n-C12:0) + H2O => laurate + Glycerophosphoglycerol + H+ in the cytosol. Lysophospholipase L2 (2-acylglycerophosphoglycerol, n-C12:0) (EC 3.1.1.5), encoded by HMPREF0077_RS02560.
- 2-Acyl-sn-glycero-3-phosphoglycerol (n-C14:0) + H2O => Glycerophosphoglycerol + H+ + tetradecanoate (n-C14:0) in the cytosol. Lysophospholipase L2 (2-acylglycerophosphoglycerol, n-C14:0) (EC 3.1.1.5), encoded by HMPREF0077_RS02560.
- 2-Acyl-sn-glycero-3-phosphoglycerol (n-C14:1) + H2O => Glycerophosphoglycerol + H+ + tetradecenoate (n-C14:1) in the cytosol. Lysophospholipase L2 (2-acylglycerophosphoglycerol, n-C14:1) (EC 3.1.1.5), encoded by HMPREF0077_RS02560.
- 2-Acyl-sn-glycero-3-phosphoglycerol (n-C16:0) + H2O => Glycerophosphoglycerol + H+ + Hexadecanoate (n-C16:0) in the cytosol. Lysophospholipase L2 (2-acylglycerophosphoglycerol, n-C16:0) (EC 3.1.1.5), encoded by HMPREF0077_RS02560.
- 2-Acyl-sn-glycero-3-phosphoglycerol (n-C16:1) + H2O => Glycerophosphoglycerol + H+ + Hexadecenoate (n-C16:1) in the cytosol. Lysophospholipase L2 (2-acylglycerophosphoglycerol, n-C16:1) (EC 3.1.1.5), encoded by HMPREF0077_RS02560.
- 2-Acyl-sn-glycero-3-phosphoglycerol (n-C18:0) + H2O => Glycerophosphoglycerol + H+ + octadecanoate (n-C18:0) in the cytosol. Lysophospholipase L2 (2-acylglycerophosphoglycerol, n-C18:0) (EC 3.1.1.5), encoded by HMPREF0077_RS02560.
- 2-Acyl-sn-glycero-3-phosphoglycerol (n-C18:1) + H2O => Glycerophosphoglycerol + H+ + octadecenoate (n-C18:1) in the cytosol. Lysophospholipase L2 (2-acylglycerophosphoglycerol, n-C18:1) (EC 3.1.1.5), encoded by HMPREF0077_RS02560.
- Acetoacetyl-ACP + CO2 + CoA => Acetyl-CoA + H+ + Malonyl-[acyl-carrier protein] in the cytosol. Malonyl-ACP synthase, no gene assigned.

Genes: HMPREF0077_RS00580, HMPREF0077_RS06115, HMPREF0077_RS07075, HMPREF0077_RS08930, HMPREF0077_RS01145, HMPREF0077_RS06780, HMPREF0077_RS01140, HMPREF0077_RS04520, HMPREF0077_RS03025, HMPREF0077_RS02560, HMPREF0077_RS08860, HMPREF0077_RS07180

Subsystem: Glycerophospholipid metabolism